Organism: Crassaminicella thermophila. Proteins placed by automatic annotation (unreviewed entries).

Member: phosphate propanoyltransferase (EC 2.3.1.222). Genes: FQB35_03290 (A0A5C0SCL3), FQB35_05885 (A0A5C0SDT4), FQB35_10045 (A0A5C0SFI0)
  propanoyl-CoA + phosphate = propanoyl phosphate + CoA [RHEA:28046]

Pathway: 1,2-propanediol degradation (polyol metabolism) in Crassaminicella thermophila.
